Galactose metabolism in Syntrophomonas zehnderi OL-4

Class: Carbohydrate metabolism. Proteins placed by automatic annotation (unreviewed entries).

Other members. Genes: 1296 (A0A0E4GBK2)
